Menaquinone biosynthesis in Alkalicella caledoniensis LB2

Genome GCF_014467015.1 (Clostridia); 3 of 12 orthologous groups present.

- MenH, 2-succinyl-6-hydroxy-2,4-cyclohexadiene-1-carboxylate synthase (COG0596; EC 4.2.99.20): HYG86_RS03105 (WP_213167488.1, 271 aa), HYG86_RS03400 (WP_213167545.1, 262 aa), HYG86_RS09850 (WP_213165413.1, 259 aa), HYG86_RS11440 (WP_213165701.1, 305 aa)
- FadM, 1,4-dihydroxy-2-naphthoyl-CoA hydrolase (COG0824; EC 3.1.2.28): HYG86_RS02690 (WP_213167409.1, 132 aa)
- MtnN, Futalosine hydrolase (COG0775; EC 3.2.2.26): HYG86_RS05910 (WP_213167997.1, 228 aa), HYG86_RS06985 (WP_213168322.1, 230 aa)
Not found in this genome: MenF (COG1169), MenD (COG1165), MenC (COG1441), MenE/FadK (COG0318), MenB (COG0447), MenA (COG1575), MqnA (COG1427), Add (COG1816), MqnD (COG2107)
